Regulon: Araha.1146s0008 targets
Species: Arabidopsis halleri
Database: PlantRegMap
Method: promoter motif matches that lie in conserved elements or pass the FunTFBS conservation filter

Targets with a functional binding site (FunTFBS) (39):
Araha.6810s0002 Araha.2817s0015 Araha.17420s0008 Araha.17083s0003 Araha.6755s0003 Araha.47651s0002 Araha.18479s0005 Araha.0769s0006 Araha.11900s0006 Araha.28943s0003 Araha.1197s0006 Araha.4747s0010 Araha.0118s0004 Araha.25676s0012 Araha.8636s0001 Araha.15383s0007 Araha.2997s0001 Araha.15891s0001 Araha.12285s0006 Araha.6366s0014 Araha.3284s0035 Araha.3365s0027 Araha.10628s0003 Araha.7025s0005 Araha.1906s0014
Araha.11753s0002 Araha.2561s0008 Araha.5821s0009 Araha.7154s0006 Araha.4706s0042 Araha.21615s0004 Araha.12285s0005 Araha.1735s0007 Araha.7305s0004 Araha.23826s0002 Araha.12428s0012 Araha.32416s0001 Araha.8488s0008 Araha.57891s0004

Targets with a motif in a conserved element (124):
Araha.0091s0005, Araha.0425s0008, Araha.0539s0001, Araha.0550s0053, Araha.0665s0005, Araha.0783s0005, Araha.0879s0004, Araha.0897s0002, Araha.0971s0022, Araha.10007s0008, Araha.10186s0003, Araha.1020s0002, Araha.10310s0008, Araha.10736s0002, Araha.11126s0011, Araha.11201s0010, Araha.11357s0004, Araha.11357s0007, Araha.1197s0005, Araha.12397s0004, Araha.12494s0002, Araha.12632s0003, Araha.12691s0002, Araha.13048s0006, Araha.13178s0014,
Araha.13335s0001, Araha.13335s0002, Araha.13651s0004, Araha.13804s0003, Araha.13949s0002, Araha.14473s0004, Araha.14574s0004, Araha.14596s0001, Araha.14596s0002, Araha.15162s0002, Araha.15294s0002, Araha.15447s0002, Araha.15483s0005, Araha.15695s0012, Araha.15805s0003, Araha.1612s0029, Araha.16488s0001, Araha.17390s0002, Araha.17470s0005, Araha.17718s0003, Araha.17825s0008, Araha.1787s0002, Araha.18658s0004, Araha.18703s0006, Araha.18756s0004,
Araha.18894s0009, Araha.19071s0001, Araha.1971s0015, Araha.2017s0004, Araha.2214s0013, Araha.22764s0005, Araha.2292s0005, Araha.23701s0002, Araha.24710s0005, Araha.2471s0012, Araha.25099s0002, Araha.2546s0003, Araha.2632s0001, Araha.27235s0005, Araha.2765s0002, Araha.2779s0011, Araha.28944s0004, Araha.29161s0002, Araha.29475s0005, Araha.30828s0006, Araha.32566s0002, Araha.3287s0015, Araha.3417s0004, Araha.3451s0007, Araha.35233s0001,
Araha.35247s0007, Araha.35673s0001, Araha.37687s0005, Araha.3845s0004, Araha.3845s0005, Araha.3975s0002, Araha.39975s0002, Araha.4280s0008, Araha.4414s0018, Araha.4433s0015, Araha.4531s0006, Araha.4647s0009, Araha.47494s0004, Araha.4965s0005, Araha.5150s0011, Araha.5150s0022, Araha.5159s0002, Araha.5366s0011, Araha.5376s0003, Araha.54009s0001, Araha.56374s0006, Araha.5675s0006, Araha.5820s0005, Araha.5854s0001, Araha.5854s0002,
Araha.58822s0003, Araha.6094s0002, Araha.6115s0001, Araha.6174s0004, Araha.6257s0001, Araha.6366s0010, Araha.66739s0003, Araha.68467s0002, Araha.7279s0002, Araha.7279s0003, Araha.7365s0004, Araha.7538s0001, Araha.7575s0008, Araha.7955s0005, Araha.8674s0017, Araha.8816s0004, Araha.8952s0001, Araha.9041s0001, Araha.9041s0002, Araha.9462s0004, Araha.9581s0002, Araha.9679s0002, Araha.9852s0006, Araha.9920s0006
